Organism: Ligilactobacillus agilis DSM 20509. Proteins placed by automatic annotation (unreviewed entries).

Sub-pathway: CDP-diacylglycerol from sn-glycerol 3-phosphate
Step 3 of 3: phosphatidate cytidylyltransferase (EC 2.7.7.41). Genes: FC14_GL000401 (A0A0R2A938)
  a 1,2-diacyl-sn-glycero-3-phosphate + CTP + H(+) = a CDP-1,2-diacyl-sn-glycerol + diphosphate [RHEA:16229]

Pathway: CDP-diacylglycerol biosynthesis (phospholipid metabolism) in Ligilactobacillus agilis DSM 20509.
